# Lysosome - Pandoraea faecigallinarum
KEGG pathway pfg04142
Organism: Pandoraea faecigallinarum (Prokaryotes > Bacteria > Betaproteobacteria > Pandoraea)
The steps and any description are KEGG's general ones. This genome's genes are matched to them by orthology.
Class: Cellular Processes > Transport and catabolism

Genes
AB870_17850: sulfatase [K13444; EC 1.8.3.7]
AB870_01610: hypothetical protein [K24915]
